GATA4: predicted functional interactions
Reactome functional interaction network. Organism: Homo sapiens.

GATA4 has a predicted functional interaction (classifier score) with BAZ1B (0.91), BMI1 (0.91), EDF1 (0.89), EED (0.91), EP300 (0.94), EZH2 (0.91), FOXA1 (0.89), FOXE1 (0.92), H3-3A (0.89), HDAC1 (0.92), HDAC2 (0.92), HDAC3 (0.89), HMGB1 (0.92), HSBP1 (0.92), HSP90AA1 (0.89), HSPA1A (0.89), IGF2BP2 (0.89), JARID2 (0.94), KDM6A (0.89), KPNA6 (0.89), MAPK1 (0.90), MSH2 (0.91), NCOR1 (0.89), NCOR2 (0.89), PBX1 (0.92), RALY (0.89), RBBP7 (0.89), RNF2 (0.91), SMARCA1 (0.92), SMARCA2 (0.89), SMARCA4 (0.94), SMARCA5 (0.92), SMARCD1 (0.89), SMARCD2 (0.89), SOX2 (0.96), SRF (0.94), SRY (0.89), TADA2A (0.89), TAF3 (0.91), TFAM (0.89), ZNF787 (0.89).